Heme O biosynthesis in Tepidiforma thermophila

Class: Porphyrin-containing compound metabolism. Proteins placed by automatic annotation (unreviewed entries).

Sub-pathway: heme O from protoheme
Step 1 of 1: heme o synthase (EC 2.5.1.141). Genes: ctaB (A9A59_2192, A0A2A9HJA6)
  heme b + (2E,6E)-farnesyl diphosphate + H2O = Fe(II)-heme o + diphosphate [RHEA:28070]
